A KEGG organism pathway
Organism: Microbacterium jiangjiandongii (Prokaryotes > Bacteria > Actinomycetota > Microbacterium)
The steps and any description are KEGG's general ones. This genome's genes are matched to them by orthology.
Only part of this genome's gene assignments is listed here.

Reaction sequence 1 (genes listed for only part of it)
Step 1: Pantothenate => D-4'-Phosphopantothenate. ATP + Pantothenate <=> ADP + D-4'-Phosphopantothenate (R03018, EC 2.7.1.33). Catalysed by type I pantothenate kinase: coaA (QNO14_02270).
Step 2: D-4'-Phosphopantothenate => (R)-4'-Phosphopantothenoyl-L-cysteine. Reaction R04230 or R04231.
Step 3: (R)-4'-Phosphopantothenoyl-L-cysteine => Pantetheine 4'-phosphate. Reaction R03269.
Step 4: Pantetheine 4'-phosphate <=> Dephospho-CoA. ATP + Pantetheine 4'-phosphate <=> Diphosphate + Dephospho-CoA (R03035, EC 2.7.7.3). Catalysed by pantetheine-phosphate adenylyltransferase: coaD (QNO14_07910).
Step 5: Dephospho-CoA => CoA. ATP + Dephospho-CoA <=> ADP + CoA (R00130, EC 2.7.1.24). Catalysed by dephospho-CoA kinase: coaE (QNO14_05485).

Further reactions
  Pyruvate => (S)-2-Acetolactate. (S)-2-Acetolactate + CO2 <=> 2 Pyruvate (R00226, EC 2.2.1.6). Catalysed by acetolactate synthase I/III small subunit: ilvN (QNO14_08115).
  (S)-2-Acetolactate => (R)-2,3-Dihydroxy-3-methylbutanoate. (R)-2,3-Dihydroxy-3-methylbutanoate + NADP+ <=> (S)-2-Acetolactate + NADPH + H+ (R04439, EC 1.1.1.86). Catalysed by ketol-acid reductoisomerase: ilvC (QNO14_08110).
  (R)-2,3-Dihydroxy-3-methylbutanoate => 3-Methyl-2-oxobutanoic acid. (R)-2,3-Dihydroxy-3-methylbutanoate <=> 3-Methyl-2-oxobutanoic acid + H2O (R04441, EC 4.2.1.9). Catalysed by dihydroxy-acid dehydratase: ilvD (QNO14_08125).
  Pantetheine => Pantetheine 4'-phosphate. ATP + Pantetheine <=> ADP + Pantetheine 4'-phosphate (R02971, EC 2.7.1.33). Catalysed by type I pantothenate kinase: coaA.
  N-((R)-Pantothenoyl)-L-cysteine => (R)-4'-Phosphopantothenoyl-L-cysteine. ATP + N-((R)-Pantothenoyl)-L-cysteine <=> ADP + (R)-4'-Phosphopantothenoyl-L-cysteine (R04391, EC 2.7.1.33). Catalysed by type I pantothenate kinase: coaA.

Name of this pathway: Pantothenate and CoA biosynthesis - Microbacterium jiangjiandongii
KEGG pathway mji00770
Class: Metabolism > Metabolism of cofactors and vitamins

Modules complete in this genome
  Valine/isoleucine biosynthesis, pyruvate => valine / 2-oxobutanoate => isoleucine (M00019)
  Coenzyme A biosynthesis, pantothenate => CoA (M00120)
